Complex: Predicted complex AKR1B10-CRABP2-EPPK1-EVPL and others
Organism: Homo sapiens
Complex Portal accession: CPX-23713

Components:
SULT2B1 (Sulfotransferase 2B1, UniProt O00204)
AKR1B10 (Aldo-keto reductase family 1 member B10, UniProt O60218)
PPL (Periplakin, UniProt O60437)
GGCT (Gamma-glutamylcyclotransferase, UniProt O75223)
HMOX1 (Heme oxygenase 1, UniProt P09601)
LCP1 (Plastin-2, UniProt P13796)
TYMP (Thymidine phosphorylase, UniProt P19971)
CRABP2 (Cellular retinoic acid-binding protein 2, UniProt P29373)
SERPINB5 (Serpin B5, UniProt P36952)
STAT3 (Signal transducer and activator of transcription 3, UniProt P40763)
EPPK1 (Epiplakin, UniProt P58107)
TRIM29 (Tripartite motif-containing protein 29, UniProt Q14134)
EVPL (Envoplakin, UniProt Q92817)
TREX2 (Three prime repair exonuclease 2, UniProt Q9BQ50)
FCGBP (IgGFc-binding protein, UniProt Q9Y6R7)

hu.MAP: huMAP3_06323.1
Evidence: machine learning method evidence used in automatic assertion (ECO:0008004)